# Novobiocin biosynthesis - Gloeocapsa sp. PCC 7428
KEGG pathway glp00401
Organism: Gloeocapsa sp. PCC 7428 (Prokaryotes > Bacteria > Cyanobacteriota > Gloeocapsa)
Derived from the reference map by orthology, which does not show that the pathway is active here.
Class: Metabolism > Biosynthesis of other secondary metabolites

Reactions
  L-Tyrosine <=> 3-(4-Hydroxyphenyl)pyruvate. L-Tyrosine + 2-Oxoglutarate <=> 3-(4-Hydroxyphenyl)pyruvate + L-Glutamate (R00734, EC 2.6.1.1, 2.6.1.9). Catalysed by aspartate aminotransferase: Glo7428_2154; histidinol-phosphate aminotransferase: Glo7428_1532, Glo7428_3573.
